L-phenylalanine degradation in Gossypium aridum

Class: Amino-acid degradation. Proteins placed by automatic annotation (unreviewed entries).

Sub-pathway: acetoacetate and fumarate from L-phenylalanine
Step 6 of 6: fumarylacetoacetase (EC 3.7.1.2). Genes: Goari_009084 (A0A7J8XVY5)
  4-fumarylacetoacetate + H2O = acetoacetate + fumarate + H(+) [RHEA:10244]
